# Cell cycle organisation > mitosis and meiosis > meiotic recombination > meiotic crossover > class II interference-insensitive crossover pathway > MUS81-dependent pathway > MUS81-EME1 Holliday junction cleavage heterodimer > component EME1

Organism: Oryza brachyantha
Source: MapMan bin assignment (PLAZA 5.0)

Genes assigned to this bin (1):
- OB04G34360

Identifier: 13.3.5.5.2.1.1.2
Parent bin: Cell cycle organisation > mitosis and meiosis > meiotic recombination > meiotic crossover > class II interference-insensitive crossover pathway > MUS81-dependent pathway > MUS81-EME1 Holliday junction cleavage heterodimer
